Glycerolipid metabolism - Allostella humosa
KEGG pathway shum00561
Organism: Allostella humosa (Prokaryotes > Bacteria > Alphaproteobacteria > Allostella)
The steps and any description are KEGG's general ones. This genome's genes are matched to them by orthology.
Class: Metabolism > Lipid metabolism

Reactions:
- 1-Acyl-sn-glycerol 3-phosphate => Phosphatidate. Phosphatidate + CoA <=> 1-Acyl-sn-glycerol 3-phosphate + Acyl-CoA (R02241, EC 2.3.1.51). Catalysed by 1-acyl-sn-glycerol-3-phosphate acyltransferase: STHU_49120.
- 1-Acylglycerol => Glycerol. 1-Acylglycerol + H2O <=> Glycerol + Fatty acid (R01351, EC 3.1.1.23). Catalysed by acylglycerol lipase: STHU_46870.
- Glycerol => sn-Glycerol 3-phosphate. ATP + Glycerol <=> ADP + sn-Glycerol 3-phosphate (R00847, EC 2.7.1.30). Catalysed by glycerol kinase: glpK1 (STHU_39310).
- Acyl phosphate + sn-Glycerol 3-phosphate => 1-Acyl-sn-glycerol 3-phosphate. Acyl phosphate + sn-Glycerol 3-phosphate <=> 1-Acyl-sn-glycerol 3-phosphate + Orthophosphate (R12241, EC 2.3.1.275). Catalysed by acyl phosphate:glycerol-3-phosphate acyltransferase: plsY (STHU_31640).
- 1,2-Diacyl-sn-glycerol => Phosphatidate. ATP + 1,2-Diacyl-sn-glycerol <=> ADP + Phosphatidate (R02240, EC 2.7.1.107). Catalysed by diacylglycerol kinase (ATP): STHU_35590.
- 1,2-Diacyl-sn-glycerol => 1,2-Diacyl-3-alpha-D-glucosyl-sn-glycerol. UDP-glucose + 1,2-Diacyl-sn-glycerol <=> UDP + 1,2-Diacyl-3-alpha-D-glucosyl-sn-glycerol (R10850, EC 2.4.1.337). Catalysed by 1,2-diacylglycerol 3-alpha-glucosyltransferase/glucuronosyltransferase: STHU_51490.
- D-Glyceraldehyde <=> D-Glycerate. D-Glyceraldehyde + NAD+ + H2O <=> D-Glycerate + NADH + H+ (R01752, EC 1.2.1.3). Catalysed by aldehyde dehydrogenase (NAD+): STHU_10400, STHU_24200, STHU_38540.
- D-Glycerate => 2-Phospho-D-glycerate. D-Glycerate + ATP <=> 2-Phospho-D-glycerate + ADP (R08572, EC 2.7.1.165). Catalysed by glycerate 2-kinase: STHU_26530; glycerate 2-kinase: STHU_07590.
- Acyl-[acyl-carrier protein] => Acyl phosphate. Acyl-[acyl-carrier protein] + Orthophosphate <=> Acyl phosphate + Acyl-carrier protein (R12240, EC 2.3.1.274). Catalysed by phosphate acyltransferase: plsX (STHU_20910).
